AGORA2 Bifidobacterium angulatum GT102: Glycine, serine, alanine, and threonine metabolism
Organism: Bifidobacterium angulatum GT102
13 reactions and 12 genes.

- L-aspartate + ATP -> 4-Phospho-L-aspartate + ADP in the cytosol. aspartate kinase, irreversible, encoded by Bifidobacterium_angulatum_GT102__.RAST.CDS.190 or Bifidobacterium_angulatum_GT102__.RAST.CDS.189.
- L-Aspartate 4-semialdehyde + NADP+ + phosphate <-> 4-Phospho-L-aspartate + H+ + NADPH in the cytosol. aspartate-semialdehyde dehydrogenase (EC 1.2.1.11), encoded by Bifidobacterium_angulatum_GT102__.RAST.CDS.188. MetaNetX MNXR832.
- S-Aminomethyldihydrolipoylprotein + 5,6,7,8-Tetrahydrofolate -> Dihydrolipolprotein + 5,10-Methylenetetrahydrofolate + Ammonium in the cytosol. glycine cleavage complex (EC 2.1.2.10), encoded by Bifidobacterium_angulatum_GT102__.RAST.CDS.79 and unknown gene. MetaNetX MNXR82977.
- Dihydrolipolprotein + NAD+ -> H+ + Lipoylprotein + NADH in the cytosol. glycine-cleavage complex (EC 1.8.1.4), encoded by (unknown gene and Bifidobacterium_angulatum_GT102__.RAST.CDS.79) or (Bifidobacterium_angulatum_GT102__.RAST.CDS.79 and unknown genes. MetaNetX MNXR2572.
- L-homoserine + NAD+ <-> L-Aspartate 4-semialdehyde + H+ + NADH in the cytosol. homoserine dehydrogenase (NADH) (EC 1.1.1.3), encoded by Bifidobacterium_angulatum_GT102__.RAST.CDS.550. MetaNetX MNXR3044.
- L-homoserine + NADP+ <-> L-Aspartate 4-semialdehyde + H+ + NADPH in the cytosol. homoserine dehydrogenase (NADPH) (EC 1.1.1.3), encoded by Bifidobacterium_angulatum_GT102__.RAST.CDS.550. MetaNetX MNXR3045.
- ATP + L-homoserine -> ADP + H+ + O-phosphonato-L-homoserine(2-) in the cytosol. homoserine kinase (EC 2.7.1.39), encoded by Bifidobacterium_angulatum_GT102__.RAST.CDS.551. Rhea 13988; KEGG R01771; MetaNetX MNXR100737.
- H2O + O-phosphonato-L-homoserine(2-) -> phosphate + L-threonine in the cytosol. Threonine Synthase (EC 4.2.3.1), encoded by Bifidobacterium_angulatum_GT102__.RAST.CDS.1585. KEGG R01466; MetaNetX MNXR104846.
- L-threonine -> Acetaldehyde + Glycine in the cytosol. Threonine aldolase, encoded by Bifidobacterium_angulatum_GT102__.RAST.CDS.952.
- L-threonine -> 2-Oxobutanoate + Ammonium in the cytosol. L-Threonine Deaminase (EC 4.3.1.19), encoded by Bifidobacterium_angulatum_GT102__.RAST.CDS.447. KEGG R00996; MetaNetX MNXR104714.
- 3-Phospho-D-glycerate + NAD+ <-> 3-phosphonatooxypyruvate(3-) + H+ + NADH in the cytosol. 3-Phospho-D-glycerateNAD+ 2-oxidoreductase (EC 1.1.1.95), encoded by Bifidobacterium_angulatum_GT102__.RAST.CDS.969. MetaNetX MNXR4184.
- 3-phosphonatooxypyruvate(3-) + L-glutamate -> 2-Oxoglutarate + O-Phospho-L-serine in the cytosol. Phosphoserine Transaminase (EC 2.6.1.52), encoded by Bifidobacterium_angulatum_GT102__.RAST.CDS.98. Rhea 14332; KEGG R04173; MetaNetX MNXR103225.
- H2O + O-Phospho-L-serine -> phosphate + L-serine in the cytosol. Phosphoserine Phosphatase (L-Serine) (EC 3.1.3.3), encoded by Bifidobacterium_angulatum_GT102__.RAST.CDS.922. Rhea 21211; KEGG R00582; MetaNetX MNXR103260.